One subsystem of AGORA2 Clostridium aerotolerans DSM 5434, a genome-scale metabolic model of Clostridium aerotolerans DSM 5434, version 2.01: 6 reactions and 5 genes.

1. N-acetylglutamate synthase, EC 2.3.1.1
   Acetyl-CoA + L-glutamate → N-acetyl-L-glutamate(2-) + Coenzyme A + proton  (cytosol)
   Genes: T546_RS0115910

2. N-acetyl-g-glutamyl-phosphate reductase, EC 1.2.1.38
   2-acetamido-5-oxopentanoate + Nicotinamide adenine dinucleotide phosphate + hydrogenphosphate ⇌ N-acetyl-L-gamma-glutamyl phosphate(3-) + proton + Nicotinamide adenine dinucleotide phosphate - reduced  (cytosol)
   Genes: T546_RS0115925

3. L-Glutamate 5-Semialdehyde Dehydratase (Spontaneous)
   L-Glutamate 5-semialdehyde → 1-Pyrroline-5-carboxylate + Water + proton  (cytosol)

4. ornithine carbamoyltransferase, EC 2.1.3.3
   Carbamoyl phosphate + Ornithine ⇌ L-citrulline + proton + hydrogenphosphate  (cytosol)
   Genes: T546_RS0106435

5. Ornithine Decarboxylase, EC 4.1.1.17
   proton + Ornithine → Carbon dioxide + Putrescine  (cytosol)
   Genes: T546_RS0116340

6. Spermidine Synthase, EC 2.5.1.16
   S-Adenosylmethioninamine + Putrescine → 5-Methylthioadenosine + proton + Spermidine  (cytosol)
   Genes: T546_RS0120645

Subsystem: Urea cycle